MapMan bin: Solute transport > carrier-mediated transport > IT superfamily > DASS family
Species: Capsicum annuum
Database: MapMan bin assignment (PLAZA 5.0)
Identifier: 24.2.7.1
Parent bin: Solute transport > carrier-mediated transport > IT superfamily
Child terms with annotated genes: Solute transport > carrier-mediated transport > IT superfamily > DASS family > di-/tricarboxylate transporter (TDT) (1); Solute transport > carrier-mediated transport > IT superfamily > DASS family > dicarboxylate:malate antiporter (DIT) (4)

Solute transport > carrier-mediated transport > IT superfamily > DASS family > di-/tricarboxylate transporter (TDT) (1):
CAN.G1186.45

Solute transport > carrier-mediated transport > IT superfamily > DASS family > dicarboxylate:malate antiporter (DIT) (4):
CAN.G1789.1, CAN.G483.5, CAN.G523.40, CAN.G905.9
